One subsystem of AGORA2 Treponema denticola H 22, a genome-scale metabolic model of Treponema denticola H 22, version 2.01: 138 reactions and 103 genes.

1. Demand for ATP, Cytosolic
   ATP + H2O => ADP + H+ + phosphate  (cytosol)

2. DNA replication
   => DNA replication  (cytosol)
   Genes: HMPREF9726_RS07310 and unknown gene and HMPREF9726_RS01620 and HMPREF9726_RS08740 and unknown genes and HMPREF9726_RS01455 and unknown gene and HMPREF9726_RS07300 and HMPREF9726_RS00080 and HMPREF9726_RS11375 and (HMPREF9726_RS10795 or HMPREF9726_RS03540) and HMPREF9726_RS07315 and HMPREF9726_RS04205 and HMPREF9726_RS04820 and (HMPREF9726_RS02315 or HMPREF9726_RS10625) and HMPREF9726_RS05985 and HMPREF9726_RS06410 and HMPREF9726_RS08375 and HMPREF9726_RS11380 and HMPREF9726_RS00700 and HMPREF9726_RS05215 and unknown gene

3. Protein biosynthesis
   => Protein biosynthesis  (cytosol)
   Genes: HMPREF9726_RS10940 and HMPREF9726_RS10980 and HMPREF9726_RS12240 and HMPREF9726_RS10970 and HMPREF9726_RS10935 and HMPREF9726_RS11010 and HMPREF9726_RS07730 and HMPREF9726_RS10955 and unknown gene and HMPREF9726_RS10080 and HMPREF9726_RS02135 and HMPREF9726_RS10895 and HMPREF9726_RS11410 and HMPREF9726_RS10995 and HMPREF9726_RS01905 and HMPREF9726_RS02305 and unknown gene and HMPREF9726_RS05275 and HMPREF9726_RS05070 and HMPREF9726_RS11020 and HMPREF9726_RS05535 and HMPREF9726_RS11005 and HMPREF9726_RS02205 and HMPREF9726_RS10075 and HMPREF9726_RS10910 and HMPREF9726_RS01190 and HMPREF9726_RS02475 and HMPREF9726_RS12375 and HMPREF9726_RS06770 and HMPREF9726_RS03390 and HMPREF9726_RS10905 and HMPREF9726_RS01910 and HMPREF9726_RS13250 and HMPREF9726_RS11885 and HMPREF9726_RS10950 and HMPREF9726_RS05690 and HMPREF9726_RS10945 and HMPREF9726_RS03315 and HMPREF9726_RS02670 and HMPREF9726_RS10925 and HMPREF9726_RS10915 and HMPREF9726_RS04380 and HMPREF9726_RS05235 and HMPREF9726_RS07830 and HMPREF9726_RS10900 and HMPREF9726_RS13310 and HMPREF9726_RS04385 and HMPREF9726_RS05720 and HMPREF9726_RS02320 and unknown gene and HMPREF9726_RS10985 and HMPREF9726_RS12185 and HMPREF9726_RS02310 and HMPREF9726_RS05885 and HMPREF9726_RS10960 and HMPREF9726_RS10965 and HMPREF9726_RS05685 and HMPREF9726_RS00790 and HMPREF9726_RS11275 and HMPREF9726_RS11850 and HMPREF9726_RS10990 and HMPREF9726_RS00680 and HMPREF9726_RS01500 and HMPREF9726_RS10975 and HMPREF9726_RS11315 and HMPREF9726_RS11430 and HMPREF9726_RS05695 and HMPREF9726_RS10930 and HMPREF9726_RS10070 and HMPREF9726_RS12190 and HMPREF9726_RS02660 and HMPREF9726_RS12085 and HMPREF9726_RS11270 and HMPREF9726_RS12150 and HMPREF9726_RS10920 and HMPREF9726_RS08230 and unknown gene

4. RNA transcription
   => RNA transcription  (cytosol)
   Genes: HMPREF9726_RS05530 and HMPREF9726_RS12115 and HMPREF9726_RS05680 and unknown genes and (HMPREF9726_RS11680 or HMPREF9726_RS00705) and HMPREF9726_RS12505 and unknown genes and HMPREF9726_RS11015 and HMPREF9726_RS11425 and HMPREF9726_RS12095 and HMPREF9726_RS05675

Boundary reactions, cytosol, leaves the system: 4-Hydroxy-benzyl alcohol; 5-deoxyribose; 5-Methylthio-D-ribose; L-homocysteine.

Boundary reactions, extracellular space, both ways: 1,2-Diacyl-sn-glycerol (dioctadecanoyl, n-C18:0); meso-2,6-Diaminoheptanedioate; Acetate; Acetaldehyde; N-acetyl-D-glucosamine; Adenine; Adenosine; Adenosylcobalamin; L-alanine; L-alanyl-L-aspartate; L-alanyl-L-glutamine; L-alanyl-L-glutamate; L-alanylglycine; L-alanyl-L-histidine; L-alanyl-L-leucine; L-alanyl-L-threonine; Arbutin; L-arginine; Arsenobetaine; L-asparagine; arsenite; arsenate; Biotin; Butyrate; calcium(2+); Cob(I)alamin; Cob(II)alamin; Cadmium; L-cysteinylglycine; cholesterol; Citrate; Chloride; Carbon dioxide; Co2+; chromate; Cu2+; L-cysteine; 2-deoxy-D-ribose; Ethanol; Fe2+; Fe3+; Folate; Formate; D-Fructose; Fumarate; D-Galactose; galactitol; D-Glucosamine; D-glucose; L-glutamine; L-glutamate; Glutarate; Glycine; Glycyl-L-asparagine; Glycyl-L-aspartate; glycine betaine; Gly-Cys; Glycyl-L-glutamine; Glycyl-L-glutamate; Glycylleucine; Glycyl-L-methionine; Glycylphenylalanine; Glycylproline; Glycyl-L-tyrosine; proton; Water; Hydrogen sulfide; Hg2+; L-histidine; Hypoxanthine; L-isoleucine; Indole; potassium; D-lactate; L-lactate; L-leucine; L-lysine; Maltose; D-Mannose; Melibiose; L-methionine; L-methionyl-L-alanine; magnesium; Mn2+; D-Mannitol; Menaquinone 7; Menaquinone 8; Sodium; Nicotinate; Nicotinamide; Ammonium; Nitrite; Nitrate; O2; Ornithine; Lead; L-phenylalanine; Protoheme; hydrogenphosphate; (R)-Pantothenate; Propionate; Propanal; 1-Propanol; L-proline; Putrescine; Pyridoxal; Pyridoxal 5-phosphate; Pyruvate; D-ribose; Riboflavin; Salicin; D-glucitol; L-serine; sulfate; Spermidine; Succinate; Sucrose; Taurine; Thiamin; L-threonine; Thymidine; Trehalose; L-tryptophan; L-tyrosine; uracil; Urea; L-valine; Zinc.

Boundary reactions, cytosol, both ways: Produced biomass; Peptidoglycan polymer (n-1 subunits).

Genes: HMPREF9726_RS07310, HMPREF9726_RS01620, HMPREF9726_RS08740, HMPREF9726_RS01455, HMPREF9726_RS07300, HMPREF9726_RS00080, HMPREF9726_RS11375, HMPREF9726_RS10795, HMPREF9726_RS03540, HMPREF9726_RS07315, HMPREF9726_RS04205, HMPREF9726_RS04820, HMPREF9726_RS02315, HMPREF9726_RS10625, HMPREF9726_RS05985, HMPREF9726_RS06410, HMPREF9726_RS08375, HMPREF9726_RS11380, HMPREF9726_RS00700, HMPREF9726_RS05215, HMPREF9726_RS10940, HMPREF9726_RS10980, HMPREF9726_RS12240, HMPREF9726_RS10970, HMPREF9726_RS10935, HMPREF9726_RS11010, HMPREF9726_RS07730, HMPREF9726_RS10955, HMPREF9726_RS10080, HMPREF9726_RS02135, HMPREF9726_RS10895, HMPREF9726_RS11410, HMPREF9726_RS10995, HMPREF9726_RS01905, HMPREF9726_RS02305, HMPREF9726_RS05275, HMPREF9726_RS05070, HMPREF9726_RS11020, HMPREF9726_RS05535, HMPREF9726_RS11005, HMPREF9726_RS02205, HMPREF9726_RS10075, HMPREF9726_RS10910, HMPREF9726_RS01190, HMPREF9726_RS02475, HMPREF9726_RS12375, HMPREF9726_RS06770, HMPREF9726_RS03390, HMPREF9726_RS10905, HMPREF9726_RS01910, HMPREF9726_RS13250, HMPREF9726_RS11885, HMPREF9726_RS10950, HMPREF9726_RS05690, HMPREF9726_RS10945, HMPREF9726_RS03315, HMPREF9726_RS02670, HMPREF9726_RS10925, HMPREF9726_RS10915, HMPREF9726_RS04380, HMPREF9726_RS05235, HMPREF9726_RS07830, HMPREF9726_RS10900, HMPREF9726_RS13310, HMPREF9726_RS04385, HMPREF9726_RS05720, HMPREF9726_RS02320, HMPREF9726_RS10985, HMPREF9726_RS12185, HMPREF9726_RS02310, HMPREF9726_RS05885, HMPREF9726_RS10960, HMPREF9726_RS10965, HMPREF9726_RS05685, HMPREF9726_RS00790, HMPREF9726_RS11275, HMPREF9726_RS11850, HMPREF9726_RS10990, HMPREF9726_RS00680, HMPREF9726_RS01500, HMPREF9726_RS10975, HMPREF9726_RS11315, HMPREF9726_RS11430, HMPREF9726_RS05695, HMPREF9726_RS10930, HMPREF9726_RS10070, HMPREF9726_RS12190, HMPREF9726_RS02660, HMPREF9726_RS12085, HMPREF9726_RS11270, HMPREF9726_RS12150, HMPREF9726_RS10920, HMPREF9726_RS08230, HMPREF9726_RS05530, HMPREF9726_RS12115, HMPREF9726_RS05680, HMPREF9726_RS11680, HMPREF9726_RS00705, HMPREF9726_RS12505, HMPREF9726_RS11015, HMPREF9726_RS11425, HMPREF9726_RS12095, HMPREF9726_RS05675

Subsystem: Exchange/demand reaction